Organism: Salvia bowleyana
Source: MapMan bin assignment (PLAZA 5.0)

Genes assigned to this bin (1):
- SalBow4G2537

MapMan bin: DNA damage response > mismatch repair (MMR) > MSH2-x mismatch repair heterodimer components > component MSH3
Identifier: 14.7.1.2
Parent bin: DNA damage response > mismatch repair (MMR) > MSH2-x mismatch repair heterodimer components
